Organism: Aeromicrobium ginsengisoli. Proteins placed by automatic annotation (unreviewed entries).

Sub-pathway: cob(II)yrinate a,c-diamide from precorrin-2 (aerobic route)
Step 9 of 10: hydrogenobyrinic acid a,c-diamide synthase (glutamine-hydrolyzing) (EC 6.3.5.9). Genes: cobB (ESP70_014700, A0A5M4FCY4)
  hydrogenobyrinate + 2 L-glutamine + 2 ATP + 2 H2O = hydrogenobyrinate a,c-diamide + 2 L-glutamate + 2 ADP + 2 phosphate + 2 H(+) [RHEA:12544]

Sub-pathway: adenosylcobalamin from cob(II)yrinate a,c-diamide
Step 2 of 7: corrinoid adenosyltransferase (EC 2.5.1.17). Genes: ESP70_011095 (A0A5M4FF88)
  2 cob(II)yrinate a,c diamide + reduced [electron-transfer flavoprotein] + 2 ATP = 2 adenosylcob(III)yrinate a,c-diamide + 2 triphosphate + oxidized [electron-transfer flavoprotein] + 3 H(+) [RHEA:11528]
  2 cob(II)alamin + reduced [electron-transfer flavoprotein] + 2 ATP = 2 adenosylcob(III)alamin + 2 triphosphate + oxidized [electron-transfer flavoprotein] + 3 H(+) [RHEA:28671]
Step 5 of 7: adenosylcobinamide-phosphate guanylyltransferase (EC 2.7.7.62); adenosylcobinamide kinase (EC 2.7.1.156). Genes: cobU (ESP70_014740, A0A5M4FAP1)
  adenosylcob(III)inamide phosphate + GTP + H(+) = adenosylcob(III)inamide-GDP + diphosphate [RHEA:22712]
  adenosylcob(III)inamide + ATP = adenosylcob(III)inamide phosphate + ADP + H(+) [RHEA:15769]
  adenosylcob(III)inamide + GTP = adenosylcob(III)inamide phosphate + GDP + H(+) [RHEA:15765]
Step 7 of 7: adenosylcobinamide-GDP ribazoletransferase (EC 2.7.8.26). Genes: cobS (ESP70_014730, A0A5M4FAX9)
  alpha-ribazole + adenosylcob(III)inamide-GDP = adenosylcob(III)alamin + GMP + H(+) [RHEA:16049]
  alpha-ribazole 5'-phosphate + adenosylcob(III)inamide-GDP = adenosylcob(III)alamin 5'-phosphate + GMP + H(+) [RHEA:23560]

Not placed at a step:
Other members. Genes: ESP70_014660 (A0A5M4FAH8), ESP70_014750 (A0A5M4FAK2), cobM (ESP70_014670, A0A5M4FAL1), ESP70_014655 (A0A5M4FAN8), cobQ (ESP70_014755, A0A5M4FAP5), cbiE (ESP70_014675, A0A5M4FAW9), cobD (ESP70_014745, A0A5M4FBZ3)

Pathway: adenosylcobalamin biosynthesis (cofactor biosynthesis) in Aeromicrobium ginsengisoli.
